Solute transport > channels > fluoride anion export channel (FEX)
Brassica oleracea, MapMan bin assignment (PLAZA 5.0)

Identifier: 24.3.16
Parent bin: Solute transport > channels

Genes assigned to this bin (2):
- BolC4t28415H
- BolC4t21927H
